Organism: Gloeobacter kilaueensis JS1. Proteins placed by automatic annotation (unreviewed entries).

Other members. Genes: GKIL_0553 (U5QGS5)

Pathway: protein glycosylation (protein modification) in Gloeobacter kilaueensis JS1.
